Tyrosine metabolism in Mitsuaria chitosanitabida NBRC 102408
Subsystem of EMBL GEMs Mitsuaria chitosanitabida NBRC 102408, a genome-scale metabolic model of Mitsuaria chitosanitabida NBRC 102408. It holds 5 reactions and 6 genes.
The model file names no subsystems; reactions are grouped by the subsystem or pathway that their identifiers have in BiGG, VMH, KEGG or MetaCyc, so a group may be only a fragment of its pathway.

1. 4 Hydroxyphenylpyruvateoxygen oxidoreductase (34HPPOR), EC 1.13.11.27
   3-(4-Hydroxyphenyl)pyruvate + O2 -> CO2 + Homogentisate  (cytosol)
   Genes: WP_067070035.1

2. Homogentisateoxygen 1 2 oxidoreductase  decyclizing (HGNTOR), EC 1.13.11.5
   O2 + Homogentisate -> H+ + 4 Maleylacetoacetate  (cytosol)
   Genes: WP_067062197.1

3. Maleylacetoacetate isomerase (MACACI), EC 5.2.1.2
   4 Maleylacetoacetate -> 4 Fumarylacetoacetate  (cytosol)
   Genes: WP_067062134.1

4. Fumarylacetoacetase (FUMAC), EC 3.7.1.2
   H2O + 4 Fumarylacetoacetate -> Acetoacetate + Fumarate + H+  (cytosol)
   Genes: WP_067062195.1

5. 2-hydroxyhepta-2,4-diene-1,7-dioate isomerase (HHDDI)
   2-Hydroxyhepta-2-4-dienedioate <-> 2-Oxohept-3-ene-1,7-dioate  (cytosol)
   Genes: WP_067065774.1 or WP_084451957.1

Genes: WP_067070035.1, WP_067062195.1, WP_067062197.1, WP_067065774.1, WP_084451957.1, WP_067062134.1